Betalain biosynthesis - Malania oleifera
KEGG pathway mof00965
Organism: Malania oleifera (Eukaryotes > Plants > Eudicots > Ximeniaceae)
Genes are placed on KEGG's reference pathway by orthology. The organism may not use every step.
Class: Metabolism > Biosynthesis of other secondary metabolites

[Reactions]
* 3,4-Dihydroxy-L-phenylalanine => 4,5-seco-Dopa. 3,4-Dihydroxy-L-phenylalanine + Oxygen <=> 4,5-seco-Dopa (R08836, EC 1.13.11.-). Catalysed by 4,5-DOPA dioxygenase extradiol: 131160675.
* 3,4-Dihydroxy-L-phenylalanine => Dopamine. 3,4-Dihydroxy-L-phenylalanine <=> Dopamine + CO2 (R02080, EC 4.1.1.28). Catalysed by aromatic-L-amino-acid/L-tryptophan decarboxylase: 131143848, 131143850, 131144546, 131144558, 131144559, 131149655, 131155814.
